Organism: Erigeron canadensis
Source: MapMan bin assignment (PLAZA 5.0)

Feruroyl-coenzyme A transferase (1):
ECA232G2698

MapMan bin: Cell wall organisation > cutin and suberin > alkyl-hydrocinnamate biosynthesis
Identifier: 21.9.2
Parent bin: Cell wall organisation > cutin and suberin
Child terms with annotated genes: Cell wall organisation > cutin and suberin > alkyl-hydrocinnamate biosynthesis > feruroyl-coenzyme A transferase (1)
